(R,R)-butane-2,3-diol biosynthesis in Psychroflexus torquis ATCC 700755

Class: Polyol metabolism. Proteins placed by automatic annotation (unreviewed entries).

Other members. Genes: P700755_002824 (K4IGB9)
